Heme O biosynthesis in Halomonas binhaiensis

Class: Porphyrin-containing compound metabolism. Proteins placed by automatic annotation (unreviewed entries).

Sub-pathway: heme O from protoheme
Step 1 of 1: heme o synthase (EC 2.5.1.141). Genes: cyoE (E4T21_10345, A0A5C1NDZ6), cyoE (E4T21_13600, A0A856QRD5)
  heme b + (2E,6E)-farnesyl diphosphate + H2O = Fe(II)-heme o + diphosphate [RHEA:28070]
